FAD biosynthesis in Spiroplasma syrphidicola EA-1

Class: Cofactor biosynthesis. Proteins placed by automatic annotation (unreviewed entries).

Sub-pathway: FAD from FMN
Step 1 of 1: FAD synthase (EC 2.7.7.2); riboflavin kinase (EC 2.7.1.26). Genes: ribC (SSYRP_v1c06160, R4ULW4)
  FMN + ATP + H(+) = FAD + diphosphate [RHEA:17237]
  riboflavin + ATP = FMN + ADP + H(+) [RHEA:14357]
